# Amino sugar and nucleotide sugar metabolism - Dokdonella koreensis
KEGG pathway dko00520
Organism: Dokdonella koreensis (Prokaryotes > Bacteria > other Gammaproteobacteria > Dokdonella)
Derived from the reference map by orthology, which does not show that the pathway is active here.
Class: Metabolism > Glycan biosynthesis and metabolism

UDP-GlcNAc biosynthesis, prokaryotes, Fru-6P => UDP-GlcNAc (module M00909, complete in this genome):
(1) D-Fructose 6-phosphate => D-Glucosamine 6-phosphate. L-Glutamine + D-Fructose 6-phosphate <=> L-Glutamate + D-Glucosamine 6-phosphate (R00768, EC 2.6.1.16). Catalysed by glutamine---fructose-6-phosphate transaminase (isomerizing): I596_3042.
(2) D-Glucosamine 6-phosphate <=> alpha-D-Glucosamine 1-phosphate. alpha-D-Glucosamine 1-phosphate <=> D-Glucosamine 6-phosphate (R02060, EC 5.4.2.10). Catalysed by phosphoglucosamine mutase: I596_1334.
(3) alpha-D-Glucosamine 1-phosphate => N-Acetyl-alpha-D-glucosamine 1-phosphate. Acetyl-CoA + alpha-D-Glucosamine 1-phosphate <=> CoA + N-Acetyl-alpha-D-glucosamine 1-phosphate (R05332, EC 2.3.1.157). Catalysed by bifunctional UDP-N-acetylglucosamine pyrophosphorylase / glucosamine-1-phosphate N-acetyltransferase: I596_581.
(4) N-Acetyl-alpha-D-glucosamine 1-phosphate => UDP-N-acetyl-alpha-D-glucosamine. UTP + N-Acetyl-alpha-D-glucosamine 1-phosphate <=> Diphosphate + UDP-N-acetyl-alpha-D-glucosamine (R00416, EC 2.7.7.23). Catalysed by bifunctional UDP-N-acetylglucosamine pyrophosphorylase / glucosamine-1-phosphate N-acetyltransferase: I596_581.

UDP-MurNAc biosynthesis, anhMurNAc => UDP-MurNAc (module M00996, complete in this genome):
(1) 1,6-Anhydro-N-acetyl-beta-muramate => N-Acetylmuramic acid 6-phosphate. ATP + 1,6-Anhydro-N-acetyl-beta-muramate + H2O <=> ADP + N-Acetylmuramic acid 6-phosphate (R12755, EC 2.7.1.170). Catalysed by anhydro-N-acetylmuramic acid kinase: I596_3670.
(2) N-Acetylmuramic acid 6-phosphate => N-Acetylmuramate. N-Acetylmuramic acid 6-phosphate + H2O <=> N-Acetylmuramate + Orthophosphate (R11785, EC 3.1.3.105). Catalysed by N-acetyl-D-muramate 6-phosphate phosphatase: I596_2146.
(3) N-Acetylmuramate => N-Acetylmuramic acid alpha-1-phosphate. N-Acetylmuramate + ATP <=> N-Acetylmuramic acid alpha-1-phosphate + ADP (R11024, EC 2.7.1.221). Catalysed by N-acetylmuramate 1-kinase: I596_1855.
(4) N-Acetylmuramic acid alpha-1-phosphate => UDP-N-acetylmuramate. N-Acetylmuramic acid alpha-1-phosphate + UTP <=> UDP-N-acetylmuramate + Diphosphate (R11025, EC 2.7.7.99). Catalysed by N-acetyl-alpha-D-muramate 1-phosphate uridylyltransferase: I596_1854.

GDP-Man biosynthesis, Fru-6P => GDP-Man (module M01000, complete in this genome):
(1) D-Fructose 6-phosphate <=> D-Mannose 6-phosphate. D-Mannose 6-phosphate <=> D-Fructose 6-phosphate (R00772, EC 5.3.1.8). Catalysed by mannose-1-phosphate guanylyltransferase / mannose-6-phosphate isomerase: I596_3140.
(2) D-Mannose 6-phosphate <=> D-Mannose 1-phosphate (R01818, EC 5.4.2.8). Catalysed by phosphomannomutase / phosphoglucomutase: I596_3660.
(3) D-Mannose 1-phosphate <=> GDP-mannose. GTP + D-Mannose 1-phosphate <=> Diphosphate + GDP-mannose (R00885, EC 2.7.7.13). Catalysed by mannose-1-phosphate guanylyltransferase / mannose-6-phosphate isomerase: I596_3140.

UDP-GlcA/GalA biosynthesis, UDP-Glc => UDP-GlcA => UDP-GalA (module M00999, complete in this genome):
(1) UDP-glucose => UDP-glucuronate. UDP-glucose + H2O + 2 NAD+ <=> UDP-glucuronate + 2 NADH + 2 H+ (R00286, EC 1.1.1.22). Catalysed by UDPglucose 6-dehydrogenase: I596_1181.
(2) UDP-glucuronate <=> UDP-D-galacturonate (R01385, EC 5.1.3.6). Catalysed by UDP-glucuronate 4-epimerase: I596_1119.

UDP-Glc biosynthesis, Glc => UDP-Glc (module M00549, partly present):
(1) alpha-D-Glucose => alpha-D-Glucose 6-phosphate. Reaction R01786 or R02189. No gene is listed for this step.
(2) alpha-D-Glucose 6-phosphate <=> D-Glucose 1-phosphate. D-Glucose 1-phosphate <=> alpha-D-Glucose 6-phosphate (R00959, EC 5.4.2.2). Catalysed by phosphomannomutase / phosphoglucomutase: I596_3660.
(3) D-Glucose 1-phosphate <=> UDP-glucose. UTP + D-Glucose 1-phosphate <=> Diphosphate + UDP-glucose (R00289, EC 2.7.7.9). Catalysed by UTP--glucose-1-phosphate uridylyltransferase: I596_1714.

Further reactions:
UDP-N-acetyl-alpha-D-glucosamine => UDP-N-acetyl-3-(1-carboxyvinyl)-D-glucosamine. Phosphoenolpyruvate + UDP-N-acetyl-alpha-D-glucosamine <=> UDP-N-acetyl-3-(1-carboxyvinyl)-D-glucosamine + Orthophosphate (R00660, EC 2.5.1.7). Catalysed by UDP-N-acetylglucosamine 1-carboxyvinyltransferase: I596_1692.
UDP-glucose <=> UDP-alpha-D-galactose (R00291, EC 5.1.3.2). Catalysed by UDP-glucose 4-epimerase: I596_1125, I596_3703.
N-Acetyl-D-glucosamine => N-Acetyl-alpha-D-glucosamine 1-phosphate. N-Acetyl-D-glucosamine + ATP <=> N-Acetyl-alpha-D-glucosamine 1-phosphate + ADP (R08968, EC 2.7.1.162, 2.7.1.-). Catalysed by N-acetylmuramate 1-kinase: I596_1855.
Chitobiose => N-Acetyl-D-glucosamine. Chitobiose + H2O <=> 2 N-Acetyl-D-glucosamine (R00022, EC 3.2.1.52). Catalysed by beta-N-acetylhexosaminidase: I596_504.
alpha-D-Glucose 6-phosphate <=> beta-D-Fructose 6-phosphate (R02740, EC 5.3.1.9). Catalysed by glucose-6-phosphate isomerase: I596_2693.
alpha-D-Glucose 6-phosphate <=> D-Fructose 6-phosphate (R13199, EC 5.3.1.9). Catalysed by glucose-6-phosphate isomerase: I596_2693.
D-Glucose 1-phosphate => dTDP-glucose. dTTP + D-Glucose 1-phosphate <=> Diphosphate + dTDP-glucose (R02328, EC 2.7.7.24). Catalysed by glucose-1-phosphate thymidylyltransferase: I596_3143.
D-Mannose => D-Mannose 6-phosphate. Protein N(pi)-phospho-L-histidine + D-Mannose <=> Protein histidine + D-Mannose 6-phosphate (R02630, EC 2.7.1.191). Catalysed by mannose PTS system EIIA component: I596_1680.

Modules complete in this genome:
UDP-GlcNAc biosynthesis, prokaryotes, Fru-6P => UDP-GlcNAc (M00909)
UDP-GlcA/GalA biosynthesis, UDP-Glc => UDP-GlcA => UDP-GalA (M00999)
UDP-MurNAc biosynthesis, anhMurNAc => UDP-MurNAc (M00996)
GDP-Man biosynthesis, Fru-6P => GDP-Man (M01000)
